CDP-diacylglycerol biosynthesis in Lujinxingia vulgaris

Class: Phospholipid metabolism. Proteins placed by automatic annotation (unreviewed entries).

Other members. Genes: FRC98_19075 (A0A5C6X3K7), FRC98_17395 (A0A5C6X953)
